MapMan bin: RNA biosynthesis > RNA polymerase II-dependent transcription > transcription co-activation > MEDIATOR complex > middle module > component MED9
Species: Dioscorea dumetorum
Database: MapMan bin assignment (PLAZA 5.0)
Identifier: 15.3.4.4.2.3
Parent bin: RNA biosynthesis > RNA polymerase II-dependent transcription > transcription co-activation > MEDIATOR complex > middle module

Genes assigned to this bin (1):
- DDU613G0043
